One subsystem of 1805475.3 (emmamglass/ProbioticsAndWomensHealth), a genome-scale metabolic model of Bacillus massilinigeriensis: 7 reactions and 16 genes.
The model file names no subsystems; reactions are grouped by the subsystem or pathway that their identifiers have in BiGG, VMH, KEGG or MetaCyc, so a group may be only a fragment of its pathway.
The model names genes by KEGG entries, such as bif:N288_02135. These are probably homologs, not this organism's own genes.

1. 4-epimerase, EC 5.1.3.2
   UDP-glucose <-> UDP-galactose  (cytosol)
   Genes: bif:N288_02135 or dto:TOL2_C21490 or nid:NPIRD3C_0021 or bkw:BkAM31D_22720 or ptl:AOT13_01410 or spsy:AZE41_19145 or bfx:BC359_16855 or hcv:FTV88_1153 or baco:OXB_0094 or bmh:BMWSH_p10054 or rhu:A3Q40_00335

2. UDPglucose:alpha-D-galactose-1-phosphate uridylyltransferase, EC 2.7.7.12
   D-Galactose 1-phosphate + UDP-glucose <-> UDP-galactose + Glucose-1-phosphate  (cytosol)
   Genes: cyp:PCC8801_3370

3. Sucrose Alpha-Glucohydrolase, EC 3.2.1.10, 3.2.1.20, 3.2.1.26
   Sucrose + H2O <-> D-Fructose + ALPHA-D-GLUCOSE  (cytosol)
   Genes: dco:SAMEA4475696_1400 or and:GRQ40_03345 or bacq:DOE78_24115

4. CTP:D-Tagatose 6-phosphate 1-phosphotransferase, EC 2.7.1.11
   D-Tagatose 6-phosphate + CTP <-> D-Tagatose 1,6-biphosphate + H+ + CDP  (cytosol)
   Genes: baci:B1NLA3E_17180

5. ITP:D-Tagatose 6-phosphate 1-phosphotransferase, EC 2.7.1.11
   ITP + D-Tagatose 6-phosphate <-> H+ + IDP + D-Tagatose 1,6-biphosphate  (cytosol)
   Genes: baci:B1NLA3E_17180

6. UTP:D-Tagatose 6-phosphate 1-phosphotransferase, EC 2.7.1.11
   UTP + D-Tagatose 6-phosphate <-> UDP + H+ + D-Tagatose 1,6-biphosphate  (cytosol)
   Genes: baci:B1NLA3E_17180

7. ATP:D-tagatose-6-phosphate 1-phosphotransferase, EC 2.7.1.11, 2.7.1.144, 2.7.1.56
   ATP + D-Tagatose 6-phosphate <-> ADP + H+ + D-Tagatose 1,6-biphosphate  (cytosol)
   Genes: baci:B1NLA3E_17180

Genes: bif:N288_02135, dto:TOL2_C21490, nid:NPIRD3C_0021, bkw:BkAM31D_22720, ptl:AOT13_01410, spsy:AZE41_19145, bfx:BC359_16855, hcv:FTV88_1153, baco:OXB_0094, bmh:BMWSH_p10054, rhu:A3Q40_00335, dco:SAMEA4475696_1400, and:GRQ40_03345, bacq:DOE78_24115, cyp:PCC8801_3370, baci:B1NLA3E_17180

Subsystem: Galactose metabolism